Organism: Mus musculus (translated from human by orthology)

Regulation collected from pathway and interaction resources:
Tnfsf11 (Tumor necrosis factor ligand superfamily member 11) activates [this gene product] [CellCall, CellChatDB, CellPhoneDB, CellTalkDB, DLRP, EMBRACE, Fantom5, Guide2Pharma, HPMR, HPRD, ICELLNET, IntAct, KEGG, NetPath, Ramilowski2015, SIGNOR, UniProt, Wang, connectomeDB2020, iTALK, scConnect; PMID 11581298, 9367155, 15110169, 11239407, 23333834, 94, 14741739, 20483727, 9520411, 12897775]
Traf6 (TNF receptor-associated factor 6) activates [this gene product] [BioGRID, ELM, HINT, HPRD, InnateDB, MPPI, NetPath, SIGNOR, SPIKE; PMID 11809792, 12140561, 10025951, 10075662, 11406619, 9685412, 9852070, 10635328, 17544369, 17145710]
Map3k7 (Mitogen-activated protein kinase kinase kinase 7) acts on [this gene product] [HPRD, InnateDB, NetPath, PhosphoPoint; PMID 11809792]
Src (Proto-oncogene tyrosine-protein kinase Src) acts on [this gene product] [HPRD, NetPath, PhosphoPoint; PMID 10635328]
Spi1 (Transcription factor PU.1) induces transcription of [this gene product] [ARACNe-GTEx, ExTRI, GEREDB, TRRUST, DoRothEA confidence D; PMID 16083856, 18759249]
Foxp3 (Forkhead box protein P3) regulates transcription of [this gene product] [HTRIdb; PMID 20554955]
Binding partners, no direction known: Cbl [HPRD, NetPath; PMID 11406619]; Cblb [HPRD, NetPath; PMID 11406619]; Fhl2 [HPRD, NetPath; PMID 16184196]; Gab2 [HPRD, NetPath; PMID 15750601, 19171907]; Tab2 [HPRD, InnateDB, NetPath; PMID 11809792]; Traf1 [HINT, HPRD, NetPath, SPIKE; PMID 10025951, 9852070, 9774460, 10635328, 16713569]; Traf3 [HINT, HPRD, NetPath; PMID 10025951, 9852070, 9774460, 10635328]; Traf5 [HINT, HPRD, InnateDB, MPPI, NetPath, SPIKE; PMID 10075662, 9685412, 9852070, 10025951, 9774460, 17145710]

Target: Tnfrsf11a
Identifier: O35305
Protein name: Tumor necrosis factor receptor superfamily member 11A